MapMan bin: Nucleotide metabolism > pyrimidines > de novo biosynthesis > UMP synthase (UMPS)
Species: Physcomitrium patens
Database: MapMan bin assignment (MapMan store resource 542)
Identifier: 6.2.1.5
Parent bin: Nucleotide metabolism > pyrimidines > de novo biosynthesis

Genes assigned to this bin (2):
- pp3c3_16990v3.1
- pp3c13_16830v3.1
